Organism: Palleronia marisminoris. Proteins placed by automatic annotation (unreviewed entries).

Sub-pathway: menaquinol from 1,4-dihydroxy-2-naphthoate
Step 2 of 2: demethylmenaquinone methyltransferase (EC 2.1.1.163); 2-methoxy-6-polyprenyl-1,4-benzoquinol methylase (EC 2.1.1.201). Genes: ubiE_1 (PAM7066_02040, A0A1Y5SSF5)
  a 2-demethylmenaquinol + S-adenosyl-L-methionine = a menaquinol + S-adenosyl-L-homocysteine + H(+) [RHEA:42640]
  a 2-methoxy-6-(all-trans-polyprenyl)benzene-1,4-diol + S-adenosyl-L-methionine = a 5-methoxy-2-methyl-3-(all-trans-polyprenyl)benzene-1,4-diol + S-adenosyl-L-homocysteine + H(+) [RHEA:28286]

Pathway: menaquinone biosynthesis (quinol/quinone metabolism) in Palleronia marisminoris.
